Organism: Thermococcus camini. Proteins placed by automatic annotation (unreviewed entries).

Sub-pathway: D-ribose 5-phosphate from D-ribulose 5-phosphate (non-oxidative stage)
Step 1 of 1: ribose-5-phosphate isomerase (EC 5.3.1.6). Genes: rpiA (TIRI35C_0537, A0A7G2D584)
  aldehydo-D-ribose 5-phosphate = D-ribulose 5-phosphate [RHEA:14657]

Pathway: pentose phosphate pathway (carbohydrate degradation) in Thermococcus camini.
